# Predicted complex NANS-NPC2
Organism: Homo sapiens
Complex Portal accession: CPX-20872

Components:
- NPC2 (NPC intracellular cholesterol transporter 2, UniProt P61916)
- NANS (N-acetylneuraminate-9-phosphate synthase, UniProt Q9NR45)

hu.MAP: huMAP3_04664.1
Evidence: machine learning method evidence used in automatic assertion (ECO:0008004)